Organism: Setaria italica
Source: MapMan bin assignment (PLAZA 5.0)

Genes assigned to this bin (2):
- Seita.6G165900
- Seita.2G361100

MapMan bin: RNA processing > pre-mRNA splicing > U2-type-intron-specific major spliceosome > U2 small nuclear ribonucleoprotein particle (snRNP) > splicing factor 3B complex > component SF3B5
Identifier: 16.2.1.2.4.5
Parent bin: RNA processing > pre-mRNA splicing > U2-type-intron-specific major spliceosome > U2 small nuclear ribonucleoprotein particle (snRNP) > splicing factor 3B complex
